MapMan bin: RNA biosynthesis > RNA polymerase II-dependent transcription > transcription elongation > ELONGATOR transcription elongation complex > component ELP5
Species: Miscanthus sinensis
Database: MapMan bin assignment (PLAZA 5.0)
Identifier: 15.3.5.2.5
Parent bin: RNA biosynthesis > RNA polymerase II-dependent transcription > transcription elongation > ELONGATOR transcription elongation complex

Genes assigned to this bin (2):
- Misin01G445200
- Misin02G442400
